Pathway: Starch and sucrose metabolism - Isorropodon fossajaponicum endosymbiont
KEGG pathway ifo00500
Organism: Isorropodon fossajaponicum endosymbiont (Prokaryotes > Bacteria > other Gammaproteobacteria > unclassified Gammaproteobacteria)
Genes are placed on KEGG's reference pathway by orthology. The organism may not use every step.
Class: Metabolism > Carbohydrate metabolism

## Reactions
D-Glucose 1-phosphate => UDP-glucose. UTP + D-Glucose 1-phosphate <=> Diphosphate + UDP-glucose (R00289, EC 2.7.7.9). Catalysed by UTP--glucose-1-phosphate uridylyltransferase: galU (CVFO_0706).
D-Glucose 1-phosphate <=> D-Glucose 6-phosphate (R08639, EC 5.4.2.2). Catalysed by phosphomannomutase / phosphoglucomutase: pgm (CVFO_0451).
D-Glucose 6-phosphate <=> D-Fructose 6-phosphate (R00771, EC 5.3.1.9). Catalysed by glucose-6-phosphate isomerase: pgi (CVFO_0707).
